Organism: Marinobacter nitratireducens. Proteins placed by automatic annotation (unreviewed entries).

Sub-pathway: L-tryptophan from chorismate
Step 1 of 5: anthranilate synthase (EC 4.1.3.27). Genes: trpE (D777_02724, A0A072N0N5)
  chorismate + L-glutamine = anthranilate + pyruvate + L-glutamate + H(+) [RHEA:21732]
Step 2 of 5: anthranilate phosphoribosyltransferase (EC 2.4.2.18). Genes: trpD (D777_02726, A0A072MZC5)
  N-(5-phospho-beta-D-ribosyl)anthranilate + diphosphate = 5-phospho-alpha-D-ribose 1-diphosphate + anthranilate [RHEA:11768]
Step 3 of 5: phosphoribosylanthranilate isomerase (EC 5.3.1.24). Genes: trpF (D777_00943, A0A072N3L2)
  N-(5-phospho-beta-D-ribosyl)anthranilate = 1-(2-carboxyphenylamino)-1-deoxy-D-ribulose 5-phosphate [RHEA:21540]
Step 4 of 5: indole-3-glycerol-phosphate synthase (EC 4.1.1.48). Genes: trpC (D777_02727, A0A072NCF4)
  1-(2-carboxyphenylamino)-1-deoxy-D-ribulose 5-phosphate + H(+) = (1S,2R)-1-C-(indol-3-yl)glycerol 3-phosphate + CO2 + H2O [RHEA:23476]
Step 5 of 5: tryptophan synthase (EC 4.2.1.20). Genes: trpA (D777_00945, A0A072N472), trpB (D777_01534, A0A072N4D5), trpB (D777_00944, A0A072NGR0)
  (1S,2R)-1-C-(indol-3-yl)glycerol 3-phosphate + L-serine = D-glyceraldehyde 3-phosphate + L-tryptophan + H2O [RHEA:10532]

Pathway: L-tryptophan biosynthesis (amino-acid biosynthesis) in Marinobacter nitratireducens.
